# Multi-process regulation > phosphatidylinositol and inositol phosphate system > biosynthesis > phosphatidylinositol synthase (PIS)

Organism: Carpinus fangiana
Source: MapMan bin assignment (PLAZA 5.0)

Genes assigned to this bin (2):
- Cfa022653
- Cfa005247

Identifier: 27.5.1.1
Parent bin: Multi-process regulation > phosphatidylinositol and inositol phosphate system > biosynthesis
